Butanoate metabolism in Pseudorhodoferax soli

Class: Lipid metabolism. Proteins placed by automatic annotation (unreviewed entries).

Member: hydroxybutyrate-dimer hydrolase (EC 3.1.1.22). Genes: DES41_101443 (A0A368Y6C1)
  (3R)-hydroxybutanoate dimer + H2O = 2 (R)-3-hydroxybutanoate + H(+) [RHEA:10172]
